Acetyl-CoA biosynthesis in Aquisphaera giovannonii

Class: Metabolic intermediate biosynthesis. Proteins placed by automatic annotation (unreviewed entries).

Sub-pathway: acetyl-CoA from acetate
Step 1 of 2: acetate kinase (EC 2.7.2.1). Genes: ackA (OJF2_52050, A0A5B9W9U9)
  acetate + ATP = acetyl phosphate + ADP [RHEA:11352]
